Solanum_lycopersicum_SEED_model (samseaver/Plant_Metabolomics_Chapter): Cysteine and methionine metabolism
Organism: Solanum lycopersicum
25 reactions and 34 genes.
The model file names no subsystems; reactions are grouped by the subsystem or pathway that their identifiers have in BiGG, VMH, KEGG or MetaCyc, so a group may be only a fragment of its pathway.

- H2O + ATP + L-Methionine -> Phosphate + PPi + S-Adenosyl-L-methionine + H+ in the nucleus_0. ATP L methionine S adenosyltransferase n0 (EC 2.5.1.6), encoded by Solyc01g101060.2.1 or Solyc10g083970.1.1 or Solyc09g008280.1.1 or Solyc12g099000.1.1.
- Acetyl-CoA + L-Serine -> CoA + O-Acetyl-L-serine in the cytosol_0. acetyl CoA L serine O acetyltransferase (EC 2.3.1.30), encoded by Solyc12g008780.1.1 or Solyc02g082850.2.1 or Solyc07g065340.1.1.
- H2S + O-Acetyl-L-serine <-> Acetate + L-Cysteine in the cytosol_0. O3 acetyl L serine hydrogen sulfide 2 amino 2 carboxyethyltransferase (EC 2.5.1.47, 2.5.1.65), encoded by Solyc01g097920.2.1 or Solyc09g082060.2.1 or Solyc10g012370.2.1 or Solyc01g094790.2.1 or Solyc08g014340.2.1 or Solyc01g097930.2.1.
- L-Cysteine + O-Acetyl-L-homoserine <-> Acetate + H+ + Cystathionine in the cytosol_0. O-Acetyl-L-homoserine succinate-lyase (adding cysteine) (EC 2.5.1.48), encoded by unknown gene.
- Acetyl-CoA + L-Serine -> CoA + O-Acetyl-L-serine in the stroma_0. acetyl CoA L serine O acetyltransferase d0 (EC 2.3.1.30), encoded by Solyc12g008780.1.1 or Solyc02g082850.2.1 or Solyc07g065340.1.1.
- H2S + O-Acetyl-L-serine <-> Acetate + L-Cysteine in the stroma_0. O3 acetyl L serine hydrogen sulfide 2 amino 2 carboxyethyltransferase d0 (EC 2.5.1.47, 2.5.1.65), encoded by Solyc01g097920.2.1 or Solyc09g082060.2.1 or Solyc10g012370.2.1 or Solyc01g094790.2.1 or Solyc08g014340.2.1 or Solyc01g097930.2.1.
- Acetyl-CoA + L-Serine -> CoA + O-Acetyl-L-serine in the mitochondria_0. acetyl CoA L serine O acetyltransferase m0 (EC 2.3.1.30), encoded by Solyc12g008780.1.1 or Solyc02g082850.2.1 or Solyc07g065340.1.1.
- H2S + O-Acetyl-L-serine <-> Acetate + L-Cysteine in the mitochondria_0. O3 acetyl L serine hydrogen sulfide 2 amino 2 carboxyethyltransferase m0 (EC 2.5.1.47, 2.5.1.65), encoded by Solyc01g097920.2.1 or Solyc09g082060.2.1 or Solyc10g012370.2.1 or Solyc01g094790.2.1 or Solyc08g014340.2.1 or Solyc01g097930.2.1.
- Homocysteine + 5-Methyltetrahydrofolate <-> L-Methionine + Tetrahydrofolate in the peroxisome_0. 5-Methyltetrahydrofolate:L-homocysteine S-methyltransferase (EC 2.1.1.13), encoded by Solyc10g081510.1.1 or Solyc01g009180.2.1.
- O2 + 1,2-dihydroxy-3-keto-5-methylthiopentene -> Formate + 2 H+ + 4-methylthio 2-oxobutyrate in the cytosol_0. 1 2 dihydroxy 5 methylthiopent 1 en 3 one oxygen oxidoreductase formate forming (EC 1.13.11.54), encoded by Solyc09g082630.2.1.
- methylthioribulose-1-phosphate -> H2O + 2,3-diketo5-methylthio-1-phosphopentane in the stroma_0. S-Methyl-5-thio-D-ribulose-1-phosphate hydro-lyase (EC 4.2.1.109), encoded by Solyc07g063040.2.1.
- 2-Hydroxy-3-keto-5-methylthiopentenyl-1-phosphate -> 2,3-diketo5-methylthio-1-phosphopentane in the stroma_0. 2 3 diketo 5 methylthiopentyl 1 phosphate keto enol isomerase d0 (EC 3.1.3.77, 5.3.2.5), encoded by Solyc07g063040.2.1.
- H2O + 2-Hydroxy-3-keto-5-methylthiopentenyl-1-phosphate <-> Phosphate + 1,2-dihydroxy-3-keto-5-methylthiopentene in the stroma_0. 2 hydroxy 5 methylthio 3 oxopent 1 enyl phosphate phosphohydrolase d0 (EC 3.1.3.77, 3.1.3.87), encoded by Solyc07g063040.2.1.
- H2O + (2R)-2-azaniumyl-4-{[(2R)-2-azaniumyl-2-carboxylatoethyl]sulfanyl}butanoate -> NH3 + Pyruvate + Homocysteine in the stroma_0. L cystathionine L homocysteine lyase deaminating pyruvate forming d0 (EC 4.4.1.8), encoded by Solyc10g079720.1.1.
- Homocysteine + 5-Methyltetrahydrofolate <-> L-Methionine + Tetrahydrofolate in the stroma_0. 5-Methyltetrahydrofolate:L-homocysteine S-methyltransferase (EC 2.1.1.13), encoded by Solyc10g081510.1.1 or Solyc01g009180.2.1.
- H2O + ATP + L-Methionine -> Phosphate + PPi + S-Adenosyl-L-methionine + H+ in the cytosol_0. ATP L methionine S adenosyltransferase (EC 2.5.1.6), encoded by Solyc01g101060.2.1 or Solyc10g083970.1.1 or Solyc09g008280.1.1 or Solyc12g099000.1.1.
- S-Adenosyl-L-methionine <-> H+ + 5-Methylthioadenosine + 1-Aminocyclopropane-1-carboxylate in the cytosol_0. S adenosyl L methionine methylthioadenosine lyase 1 aminocyclopropane 1 carboxylate forming (EC 4.4.1.14), encoded by Solyc04g077410.2.1 or Solyc08g081540.2.1 or Solyc02g091990.2.1 or Solyc08g081550.2.1 or Solyc12g008740.1.1 or Solyc07g026900.1.1 or Solyc01g095080.2.1 or Solyc03g043890.2.1.
- H2O + 5-Methylthioadenosine <-> Adenine + 5-Methylthio-D-ribose in the cytosol_0. Methylthioadenosine methylthioribohydrolase (EC 3.2.2.16, 3.2.2.9), encoded by unknown gene.
- ATP + 5-Methylthio-D-ribose -> ADP + H+ + methylthioribose-1-phosphate in the cytosol_0. ATP:S5-methyl-5-thio-D-ribose 1-phosphotransferase (EC 2.7.1.100), encoded by Solyc01g107550.2.1.
- methylthioribose-1-phosphate <-> methylthioribulose-1-phosphate in the cytosol_0. 5-Methylthio-5-deoxy-D-ribose-1-phosphate ketol-isomerase (EC 5.3.1.23), encoded by Solyc08g022210.2.1.
- methylthioribulose-1-phosphate -> H2O + 2,3-diketo5-methylthio-1-phosphopentane in the cytosol_0. S-Methyl-5-thio-D-ribulose-1-phosphate hydro-lyase (EC 4.2.1.109), encoded by Solyc07g063040.2.1.
- S-Adenosyl-L-methionine + Homocysteine -> S-Adenosyl-homocysteine + L-Methionine + H+ in the cytosol_0. S-Adenosyl-L-methionine:L-homocysteine S-methyltransferase (EC 2.1.1.10), encoded by Solyc09g082460.2.1 or Solyc09g065520.2.1.
- H2O + S-Adenosyl-homocysteine <-> Homocysteine + Adenosine in the cytosol_0. S-Adenosyl-L-homocysteine hydrolase (EC 3.3.1.1), encoded by Solyc09g092390.2.1 or Solyc09g092380.2.1 or Solyc12g098500.1.1.
- Homocysteine + 5-Methyltetrahydrofolate <-> L-Methionine + Tetrahydrofolate in the cytosol_0. 5-Methyltetrahydrofolate:L-homocysteine S-methyltransferase (EC 2.1.1.13), encoded by Solyc10g081510.1.1 or Solyc01g009180.2.1.
- H2O + L-Methionine -> NH3 + 2-Oxobutyrate + MTTL in the cytosol_0. L methionine methanethiol lyase deaminating2 oxobutanoate forming (EC 4.4.1.11), encoded by Solyc10g083760.1.1.